Penicillin and cephalosporin biosynthesis - Polaribacter huanghezhanensis
KEGG pathway phg00311
Organism: Polaribacter huanghezhanensis (Prokaryotes > Bacteria > Bacteroidota > Polaribacter)
Projected from a reference pathway through KEGG orthologs, so not all of it need apply to this organism.
Class: Metabolism > Biosynthesis of other secondary metabolites

Penicillins (Penams) and cephalosporins (cephems) are beta-lactam antibiotics containing 6-aminopenicillanate (6-APA) and 7-aminocephalosporanate (7-ACA) nuclei, respectively. 6-APA and 7-ACA are key intermediates for a variety of semisynthetic penicillin and cephalosporin derivatives. Penicillins are produced only by fungi, while cephalosporins (including cephamycins) are produced by fungi and bacteria. Both antibiotics are synthesized from L-2-aminoadipate, L-cysteine and L-valine through a common pathway. It starts with the condensation of these three amino acids by the non-ribosomal peptide synthetase to form the tripeptide delta-(L-2-aminoadipyl)-L-cysteinyl-D-valine (ACV). The linear ACV tripeptide is then converted to bicyclic isopenicillin N by isopenicillin N synthase, in which the beta-lactam ring is formed. Isopenicillin N is the branch point of penicillin and cephalosporin pathways.

## Reactions
Penicillin => 6-Aminopenicillanate. Penicillin + H2O <=> Carboxylate + 6-Aminopenicillanate (R02170, EC 3.5.1.11). Catalysed by penicillin G amidase: quiP (KCTC32516_01171).
Penicillin => Penicilloic acid. Penicillin + H2O <=> Penicilloic acid (R06363, EC 3.5.2.6). Catalysed by beta-lactamase class A: per1 (KCTC32516_02190).
